# Magt1
Organism: Mus musculus (translated from human by orthology)
Evidence: text mining, prediction, high-throughput screens or automatic expansion of pathway diagrams; not curated as such by hand
Identifier: A2ADH1

Text-mined or predicted regulation:
Transcription factors without a cited paper, each regulates transcription of Magt1: Cebpa, Ets1, Fos, Hnf4a [PAZAR, DoRothEA confidence D]